One subsystem of AGORA2 Roseburia faecis ERR2230155, a genome-scale metabolic model of Roseburia faecis ERR2230155, version 2.01: 23 reactions and 13 genes.

reaction | equation | compartment | EC | gene rule | PMID
Cobinamide adenyltransferase | ATP + Cobinamide + H+ ⇌ Adenosyl cobinamide + triphosphate(5-) | cytosol | 2.5.1.17 | ERR2230155.contigs.RAST.CDS.3064 | -
Adenosyl cobinamide kinase | Adenosyl cobinamide + ATP → Adenosyl cobinamide phosphate + ADP + H+ | cytosol | 2.7.1.156 | ERR2230155.contigs.RAST.CDS.1018 | -
Adenosyl cobinamide phosphate guanyltransferase | Adenosyl cobinamide phosphate + GTP + H+ → Adenosine-GDP-cobinamide + Diphosphate | cytosol | 2.7.1.156 | ERR2230155.contigs.RAST.CDS.1018 | -
Adenosylcobalamin 5-phosphate synthase | Adenosine-GDP-cobinamide + N1-(alpha-D-ribosyl)-5,6-dimethylbenzimidazole → Adenosylcobalamin + GMP + H+ | cytosol | 3.1.3.73 | ERR2230155.contigs.RAST.CDS.1017 | -
Adenosyl cobinamide kinase (GTP) | Adenosyl cobinamide + GTP → Adenosyl cobinamide phosphate + GDP + H+ | cytosol | 2.7.1.156 | ERR2230155.contigs.RAST.CDS.1018 | -
precorrin-8X methylmutase | cobalt-precorrin 8 ⇌ Cobyrinate | cytosol | 5.4.1.2 | ERR2230155.contigs.RAST.CDS.2693 | -
Oxygen Independent coproporphyrinogen-III oxidase | 2 S-Adenosyl-L-methionine + Coproporphyrinogen III → 2 CO2 + 2 5-Deoxyadenosine + 2 L-methionine + Protoporphyrinogen IX | cytosol | 1.3.99.22 | - | -
cob(I)yrinic acid a,c-diamide adenosyltransferase | ATP + Cob(I)yrinate a,c diamide + H+ → Adenosyl cobyrinate diamide + triphosphate(5-) | cytosol | 2.5.1.17 | ERR2230155.contigs.RAST.CDS.3064 | -
adenosylcobyric acid synthase (glutamine-hydrolysing) | Adenosyl cobyrinate diamide + 4 ATP + 4 L-glutamine + 4 H2O → adenosyl-cobyric acid + 4 ADP + 4 L-glutamate + 4 H+ + 4 phosphate | cytosol | 6.3.5.10 | ERR2230155.contigs.RAST.CDS.1021 | -
adenosylcobinamide-phosphate synthase | adenosyl-cobyric acid + 1-Aminopropan-2-ol + ATP → Adenosyl cobinamide + ADP + H+ + phosphate | cytosol | 6.3.1.10 | ERR2230155.contigs.RAST.CDS.1012 | -
adenosylcobinamide-phosphate synthase | adenosyl-cobyric acid + D-1-Aminopropan-2-ol O-phosphate + ATP → Adenosyl cobinamide phosphate + ADP + H+ + phosphate | cytosol | 6.3.1.10 | ERR2230155.contigs.RAST.CDS.1012 | -
precorrin-3B C17-methyltransferase | S-Adenosyl-L-methionine + Precorrin 3B → S-Adenosyl-L-homocysteine + 3 H+ + Precorrin 4 | cytosol | 2.1.1.131 | ERR2230155.contigs.RAST.CDS.2689 | -
S adenosyl L methionine precorrin 1 C methyltransferase | S-Adenosyl-L-methionine + Precorrin 1 ⇌ S-Adenosyl-L-homocysteine + dihydrosirohydrochlorin | cytosol | - | ERR2230155.contigs.RAST.CDS.2952 | -
S adenosyl L methionine uroporphyrinogen III C methyltransferase | S-Adenosyl-L-methionine + Uroporphyrinogen III ⇌ S-Adenosyl-L-homocysteine + H+ + Precorrin 1 | cytosol | - | ERR2230155.contigs.RAST.CDS.2952 | -
precorrin-2 C20-methyltransferase | S-Adenosyl-L-methionine + dihydrosirohydrochlorin → S-Adenosyl-L-homocysteine + H+ + Precorrin 3 A | cytosol | 2.1.1.130 | ERR2230155.contigs.RAST.CDS.2686 | -
precorrin-4 C11-methyltransferase | S-Adenosyl-L-methionine + Precorrin 4 → S-Adenosyl-L-homocysteine + H+ + Precorrin 5 | cytosol | 2.1.1.133 | ERR2230155.contigs.RAST.CDS.2691 | -
precorrin-8X methylmutase | H+ + Precorrin 8 → Hydrogenobyrinate | cytosol | 5.4.1.2 | ERR2230155.contigs.RAST.CDS.2693 | -
alpha-ribazole 5-phosphate phosphatase | N1-(5-Phospho-alpha-D-ribosyl)-5,6-dimethylbenzimidazole + H2O → phosphate + N1-(alpha-D-ribosyl)-5,6-dimethylbenzimidazole | cytosol | 3.1.3.- | ERR2230155.contigs.RAST.CDS.1013 | -
sirohydrochlorin cobaltochelatase, irreversible | Co2+ + sirohydrochlorin → cobalt-precorrin 2 + H+ | cytosol | 4.99.1.3 | ERR2230155.contigs.RAST.CDS.2759 | -
precorrin-2 C20-methyltransferase | S-Adenosyl-L-methionine + cobalt-precorrin 2 → S-Adenosyl-L-homocysteine + cobalt-precorrin 3 + H+ | cytosol | 2.1.1.130 | ERR2230155.contigs.RAST.CDS.2686 | -
precorrin-3B C17-methyltransferase | S-Adenosyl-L-methionine + cobalt-precorrin 3 → S-Adenosyl-L-homocysteine + cobalt-precorrin 4 | cytosol | 2.1.1.131 | ERR2230155.contigs.RAST.CDS.2689 | -
precorrin-4 C11-methyltransferase | S-Adenosyl-L-methionine + cobalt-precorrin 4 → S-Adenosyl-L-homocysteine + cobalt-precorrin 5 + H+ | cytosol | 2.1.1.133 | ERR2230155.contigs.RAST.CDS.2691 | -
threonine-phosphate decarboxylase | H+ + L-Threonine O-3-phosphate → D-1-Aminopropan-2-ol O-phosphate + CO2 | cytosol | 4.1.1.81 | ERR2230155.contigs.RAST.CDS.2694 | -

Subsystem: Vitamin B12 metabolism